Carbon fixation in photosynthetic organisms - Phycicoccus endophyticus
KEGG pathway pei00710
Organism: Phycicoccus endophyticus (Prokaryotes > Bacteria > Actinomycetota > Phycicoccus)
Derived from the reference map by orthology, which does not show that the pathway is active here.
Class: Metabolism > Energy metabolism

Reductive pentose phosphate cycle (Calvin cycle) (module M00165, partly present):
Step 1: CO2 + D-Ribulose 1,5-bisphosphate => 3-Phospho-D-glycerate. Reaction R00024. No gene is listed for this step.
Step 2: 3-Phospho-D-glycerate => 3-Phospho-D-glyceroyl phosphate. ATP + 3-Phospho-D-glycerate <=> ADP + 3-Phospho-D-glyceroyl phosphate (R01512, EC 2.7.2.3). Catalysed by phosphoglycerate kinase: H9L10_05525.
Step 3: 3-Phospho-D-glyceroyl phosphate => D-Glyceraldehyde 3-phosphate. D-Glyceraldehyde 3-phosphate + Orthophosphate + NAD+ <=> 3-Phospho-D-glyceroyl phosphate + NADH + H+ (R01061, EC 1.2.1.12). Catalysed by glyceraldehyde 3-phosphate dehydrogenase (phosphorylating): gap (H9L10_05520).
Step 4: D-Glyceraldehyde 3-phosphate => Glycerone phosphate. Reaction R01015. No gene is listed for this step.
Step 5: D-Glyceraldehyde 3-phosphate + Glycerone phosphate => D-Fructose 1,6-bisphosphate. D-Fructose 1,6-bisphosphate <=> Glycerone phosphate + D-Glyceraldehyde 3-phosphate (R01068, EC 4.1.2.13). Catalysed by fructose-bisphosphate aldolase, class I: H9L10_06425; fructose-bisphosphate aldolase, class II: H9L10_08910, fbaA (H9L10_12175), H9L10_13985, H9L10_15165.
Step 6: D-Fructose 1,6-bisphosphate => D-Fructose 6-phosphate. Reaction R00762. No gene is listed for this step.
Step 7: D-Fructose 6-phosphate + D-Glyceraldehyde 3-phosphate <=> D-Erythrose 4-phosphate + D-Xylulose 5-phosphate (R01067, EC 2.2.1.1). Catalysed by transketolase: H9L10_05570.
Step 8: D-Erythrose 4-phosphate + Glycerone phosphate => Sedoheptulose 1,7-bisphosphate. Sedoheptulose 1,7-bisphosphate <=> Glycerone phosphate + D-Erythrose 4-phosphate (R01829, EC 4.1.2.13). Catalysed by fructose-bisphosphate aldolase, class I: H9L10_06425; fructose-bisphosphate aldolase, class II: H9L10_08910, fbaA, H9L10_13985, H9L10_15165.
Step 9: From the product of step 7: D-Erythrose 4-phosphate + D-Fructose 6-phosphate => Sedoheptulose 7-phosphate + D-Glyceraldehyde 3-phosphate. Reaction R08575. No gene is listed for this step.
Step 10: From the product of step 8: Sedoheptulose 1,7-bisphosphate => Sedoheptulose 7-phosphate. Reaction R01845. No gene is listed for this step.
Step 11: Sedoheptulose 7-phosphate + D-Glyceraldehyde 3-phosphate <=> D-Ribose 5-phosphate + D-Xylulose 5-phosphate (R01641, EC 2.2.1.1). Catalysed by transketolase: H9L10_05570.
Step 12: D-Ribose 5-phosphate <=> D-Ribulose 5-phosphate (R01056, EC 5.3.1.6). Catalysed by ribose 5-phosphate isomerase B: H9L10_03430.
Step 13: From the product of step 11: D-Xylulose 5-phosphate => D-Ribulose 5-phosphate. D-Ribulose 5-phosphate <=> D-Xylulose 5-phosphate (R01529, EC 5.1.3.1). Catalysed by ribulose-phosphate 3-epimerase: rpe (H9L10_05305), H9L10_11805.
Step 14: D-Ribulose 5-phosphate => D-Ribulose 1,5-bisphosphate. Reaction R01523. No gene is listed for this step.

Further reactions:
  Oxaloacetate => (S)-Malate. (S)-Malate + NAD+ <=> Oxaloacetate + NADH + H+ (R00342, EC 1.1.1.37). Catalysed by malate dehydrogenase: H9L10_02085.
  Pyruvate => Phosphoenolpyruvate. ATP + Pyruvate + Orthophosphate <=> AMP + Phosphoenolpyruvate + Diphosphate (R00206, EC 2.7.9.1). Catalysed by pyruvate, orthophosphate dikinase: H9L10_03080.
